L-tryptophan biosynthesis in Natrialba chahannaoensis JCM 10990

Class: Amino-acid biosynthesis. Proteins placed by automatic annotation (unreviewed entries).

Sub-pathway: L-tryptophan from chorismate
Step 1 of 5: anthranilate synthase (EC 4.1.3.27). Genes: C482_19626 (M0A799), trpE (C482_13840, M0AEN9)
  chorismate + L-glutamine = anthranilate + pyruvate + L-glutamate + H(+) [RHEA:21732]
Step 2 of 5: anthranilate phosphoribosyltransferase (EC 2.4.2.18). Genes: trpD (C482_13830, M0AIJ3)
  N-(5-phospho-beta-D-ribosyl)anthranilate + diphosphate = 5-phospho-alpha-D-ribose 1-diphosphate + anthranilate [RHEA:11768]
Step 3 of 5: phosphoribosylanthranilate isomerase (EC 5.3.1.24). Genes: trpF (C482_13835, M0AF86)
  N-(5-phospho-beta-D-ribosyl)anthranilate = 1-(2-carboxyphenylamino)-1-deoxy-D-ribulose 5-phosphate [RHEA:21540]
Step 4 of 5: indole-3-glycerol-phosphate synthase (EC 4.1.1.48). Genes: trpC (C482_19756, M0A3R1)
  1-(2-carboxyphenylamino)-1-deoxy-D-ribulose 5-phosphate + H(+) = (1S,2R)-1-C-(indol-3-yl)glycerol 3-phosphate + CO2 + H2O [RHEA:23476]
Step 5 of 5: tryptophan synthase (EC 4.2.1.20). Genes: trpA (C482_19746, M0A5P9), trpB (C482_19751, M0A7C4), trpB (C482_18377, M0A8T3)
  (1S,2R)-1-C-(indol-3-yl)glycerol 3-phosphate + L-serine = D-glyceraldehyde 3-phosphate + L-tryptophan + H2O [RHEA:10532]

Not placed at a step:
Member: isochorismate synthase (EC 5.4.4.2). Genes: C482_11011 (M0AK72)
  chorismate = isochorismate [RHEA:18985]
